phosphatidylcholine biosynthesis IV

Organism: Cicer arietinum ICC4958
Source: Carietinum_icc4958Cyc enzyme list, placed on PMN pathways by enzyme name (computationally predicted pathway/genome database)

Identifier: PWY4FS-4
Pathway class: Phosphatidylcholine Biosynthesis
Evidence in the reference record: experimental
References: PMID 7998981, 16666464, 16666397

Summary (from the reference record of this pathway):
Phosphatidylcholine is one of the major constituents of membrane phospholipids (see superpathway of phospholipid biosynthesis II (plants)). The phosphatidylcholine biosynthetic pathways vary among different organisms. There are at least four alternative routes have been reported in plants. Two additional routes were reported in animals[PMID 438165] and bacteria[PMID 10858449]. 1) The Kennedy pathway (phosphatidylcholine biosynthesis I) depends on choline kinase and on the availability of choline. 2) The second pathway (phosphatidylcholine biosynthesis II) depends on three consecutive N-methylation steps that are carried out on phospho-bases, phosphoethanolamine, phospho-N-methylethanolamine, and phospho-N-dimethylethanolamine. 3) The third pathway (phosphatidylcholine biosynthesis IV) depends on an initial N-methylation with phospho-base phosphoethanolamine, and followed by two downstream N-methylations on phosphatidyl-bases, phosphatidyl-N-methylethanolamine and phosphatidyl-N-dimethylethanolamine. In plants, phosphatidyl-N-methylethanolamine is believed to be derived from CDP-methylethanolamine, whereas in animals, it is a direct methylation product from phosphatidylethanolamine[PMID 438165]. 4) The forth pathway (depicted here) depends on two N-methylations with phospho-base phosphoethanolamine and phospho-N-methylethanolamine, followed by a downstream N-methylation on phosphatidyl-base phosphatidyl-N-dimethylethanolamine. Radio tracer experiments with crude cell extracts suggested such a pathway in carrot[PMID 16666464] and in olive[PMID 7998981].

Reactions in order:
1. S-adenosyl-L-methionine + O-phosphoethanolamine => H+ + S-adenosyl-L-homocysteine + N-methylethanolamine phosphate (EC 2.1.1.103; 2.1.1.103-RXN)
   enzyme: phosphoethanolamine N-methyltransferase, encoded by Ca_13627, Ca_06700, Ca_15314, Ca_15406, Ca_08630, Ca_08975, Ca_03624, Ca_11130, Ca_22895
2. S-adenosyl-L-methionine + N-methylethanolamine phosphate => H+ + N-dimethylethanolamine phosphate + S-adenosyl-L-homocysteine (EC 2.1.1.103; RXN-5642)
   no enzyme is linked to this step in the database
3. H+ + N-dimethylethanolamine phosphate + CTP => CDP-N-dimethylethanolamine + diphosphate (EC 2.7.7; RXN4FS-3)
   no enzyme is linked to this step in the database
4. CDP-N-dimethylethanolamine + a 1,2-diacyl-sn-glycerol => a phosphatidyl-N-dimethylethanolamine + CMP + H+ (EC 2.7.8; RXN4FS-4)
   no enzyme is linked to this step in the database
5. S-adenosyl-L-methionine + a phosphatidyl-N-dimethylethanolamine => a phosphatidylcholine + S-adenosyl-L-homocysteine + H+ (EC 2.1.1.71; RXN4FS-2)
   no enzyme is linked to this step in the database

Genes (9): Ca_13627, Ca_06700, Ca_15314, Ca_15406, Ca_08630, Ca_08975, Ca_03624, Ca_11130, Ca_22895
